A KEGG organism pathway
Organism: Brevibacillus choshinensis (Prokaryotes > Bacteria > Bacilli > Brevibacillus)
Genes are placed on KEGG's reference pathway by orthology. The organism may not use every step.
Only part of this genome's gene assignments is listed here.

## Reaction sequence 1 (genes listed for only part of it)
1. Pyruvate => (R)-2-Methylmalate. Reaction R07399.
2. (R)-2-Methylmalate <=> 2-Methylmaleate. (R)-2-Methylmalate <=> 2-Methylmaleate + H2O (R03896, EC 4.2.1.35). Catalysed by 3-isopropylmalate/(R)-2-methylmalate dehydratase large subunit: leuC (JNE38_13100); 3-isopropylmalate/(R)-2-methylmalate dehydratase small subunit: leuD (JNE38_13095).
3. 2-Methylmaleate <=> D-erythro-3-Methylmalate. 2-Methylmaleate + H2O <=> D-erythro-3-Methylmalate (R03898, EC 4.2.1.35). Catalysed by 3-isopropylmalate/(R)-2-methylmalate dehydratase large subunit: leuC; 3-isopropylmalate/(R)-2-methylmalate dehydratase small subunit: leuD.
4. D-erythro-3-Methylmalate <=> 2-Oxobutanoate. 2-Oxobutanoate + CO2 + NADH + H+ <=> D-erythro-3-Methylmalate + NAD+ (R00994, EC 1.1.1.85). Catalysed by 3-isopropylmalate dehydrogenase: leuB (JNE38_08955).

## Further reactions
  Pyruvate => Parapyruvate. Parapyruvate <=> 2 Pyruvate (R00008, EC 4.1.3.17). Catalysed by 4-hydroxy-4-methyl-2-oxoglutarate aldolase: JNE38_14020.
  Pyruvate => (S)-2-Acetolactate. (S)-2-Acetolactate + CO2 <=> 2 Pyruvate (R00226, EC 2.2.1.6). Catalysed by acetolactate synthase I/II/III large subunit: ilvB (JNE38_08935), JNE38_24490, JNE38_25565; acetolactate synthase I/III small subunit: ilvN (JNE38_08940).
  Itaconate <=> Itaconyl-CoA. ATP + Itaconate + CoA <=> ADP + Orthophosphate + Itaconyl-CoA (R02404, EC 6.2.1.5). Catalysed by succinyl-CoA synthetase alpha subunit: sucD (JNE38_17990); succinyl-CoA synthetase beta subunit: sucC (JNE38_17995).
  Itaconyl-CoA <=> Itaconate. Succinyl-CoA + Itaconate <=> Succinate + Itaconyl-CoA (R02407, EC 2.8.3.-). Catalysed by itaconate CoA-transferase: JNE38_07810.
  (S)-2-Methylmalate <=> (3S)-Citramalyl-CoA. Succinyl-CoA + (S)-2-Methylmalate <=> Succinate + (3S)-Citramalyl-CoA (R03154, EC 2.8.3.22). Catalysed by itaconate CoA-transferase: JNE38_07810.

The pathway described above: C5-Branched dibasic acid metabolism - Brevibacillus choshinensis
KEGG pathway bchs00660
Class: Metabolism > Carbohydrate metabolism
